Pathway: Mineral absorption - Arvicola amphibius (Eurasian water vole)
KEGG pathway aamp04978
Organism: Arvicola amphibius (Eurasian water vole) (Eukaryotes > Animals > Mammals > Rodents)
Genes are placed on KEGG's reference pathway by orthology. The organism may not use every step.
Class: Organismal Systems > Digestive system

[Interactions and regulation (reference wiring, genes placed by orthology)]
  Calcitriol binds Vdr.
  Vdr induces expression of Slc34a2/Slc34a1/Slc34a3, Trpv6, S100g, Atp2b1 group (Atp2b1, Atp2b3, Atp2b2, Atp2b4) and Slc8a1/Slc8a3/Slc8a2.
  Calcium cation binds S100g.
  S100g dissociates from Calcium cation.
  Copper binds 119802003 [MT1_2]/119802074 [MT1_2]/119802715 [MT1_2].
  119802003 [MT1_2]/119802074 [MT1_2]/119802715 [MT1_2] binds Zinc cation.
  Slc40a1 binds Heph/Hephl1.
  Fe3+ binds Tf/119810276 [TF].
  Copper binds Atox1/119811813 [ATOX1].

[Genes]
  Hmox1 (119802334): heme oxygenase 1 [K00510; EC 1.14.14.18]
  119801222: ferritin heavy chain-like [K00522; EC 1.16.3.1]
  119805265: ferritin heavy chain-like [K00522; EC 1.16.3.1]
  119807725: ferritin heavy chain-like [K00522; EC 1.16.3.1]
  Fth1 (119817399): ferritin heavy chain [K00522; EC 1.16.3.1]
  Fxyd2 (119810306): sodium/potassium-transporting ATPase subunit gamma [K01538]
  Atp1a1 (119800782): sodium/potassium-transporting ATPase subunit alpha-1 [K01539; EC 7.2.2.13]
  Atp1a3 (119821857): sodium/potassium-transporting ATPase subunit alpha-3 [K01539; EC 7.2.2.13]
  Atp1a2 (119827396): sodium/potassium-transporting ATPase subunit alpha-2 [K01539; EC 7.2.2.13]
  119827400: sodium/potassium-transporting ATPase subunit alpha-4 [K01539; EC 7.2.2.13]
  Atp1b4 (119805430): protein ATP1B4 isoform X1 [K01540]
  Atp1b3 (119810268): LOW QUALITY PROTEIN: sodium/potassium-transporting ATPase subunit beta-3 [K01540]
  Atp1b2 (119812661): sodium/potassium-transporting ATPase subunit beta-2 [K01540]
  Atp1b1 (119827292): sodium/potassium-transporting ATPase subunit beta-1 [K01540]
  Trpv6 (119808006): transient receptor potential cation channel subfamily V member 6 [K04975]
  Trpm6 (119805969): transient receptor potential cation channel subfamily M member 6 [K04981; EC 2.7.11.1]
  Trpm7 (119815471): transient receptor potential cation channel subfamily M member 7 isoform X1 [K04982; EC 2.7.11.1]
  Clcn2 (119825721): chloride channel 2 [K05011]
  Slc6a19 (119810272): sodium-dependent neutral amino acid transporter B(0)AT1 [K05334]
  Slc8a1 (119808074): sodium/calcium exchanger 1 isoform X1 [K05849]
  Slc8a3 (119818947): sodium/calcium exchanger 3 isoform X1 [K05849]
  Slc8a2 (119820931): sodium/calcium exchanger 2 isoform X1 [K05849]
  Atp2b1 (119803270): plasma membrane calcium-transporting ATPase 1 isoform X1 [K05850; EC 7.2.2.10]
  Atp2b3 (119804770): plasma membrane calcium-transporting ATPase 3 isoform X1 [K05850; EC 7.2.2.10]
  Atp2b2 (119806733): plasma membrane calcium-transporting ATPase 2 isoform X1 [K05850; EC 7.2.2.10]
  Atp2b4 (119827236): plasma membrane calcium-transporting ATPase 4 isoform X1 [K05850; EC 7.2.2.10]
  119811813: copper chaperone [K07213]
  Atox1 (119813586): copper chaperone [K07213]
  119818897: plasma membrane ascorbate-dependent reductase [K08370; EC 7.2.1.3]
  Vdr (119823888): vitamin D3 receptor [K08539]
  Slc9a3 (119810410): sodium/hydrogen exchanger 3 [K12040]
  119815177: ferritin light chain-like [K13625]
  Slc26a3 (119819224): solute carrier family 26 (chloride anion exchanger), member 3 [K14078]
  119815720: sodium/glucose cotransporter 1-like isoform X1 [K14158]
  119823122: sodium/glucose cotransporter 1-like [K14158]
  Slc46a1 (119811087): MFS transporter, PCFT/HCP family, solute carrier family 46 (folate transporter), member 1 [K14613]
  Slc34a2 (119803721): solute carrier family 34 (sodium-dependent phosphate cotransporter) [K14683]
  Slc34a1 (119817526): solute carrier family 34 (sodium-dependent phosphate cotransporter) [K14683]
  Slc34a3 (119819407): solute carrier family 34 (sodium-dependent phosphate cotransporter) [K14683]
  Slc40a1 (119803832): solute carrier family 40 (iron-regulated transporter), member 1 [K14685]
  Slc31a1 (119817845): solute carrier family 31 (copper transporter), member 1 [K14686]
  Slc30a1 (119828065): solute carrier family 30 (zinc transporter), member 1 [K14688]
  Slc26a6 (119809103): solute carrier family 26 member 6 isoform X1 [K14704]
  Slc26a9 (119827860): solute carrier family 26 member 9 [K14706]
  Slc39a4 (119823482): zinc transporter ZIP4 [K14710]
  S100g (119805317): protein S100-G [K14734]
  Heph (119804639): hephaestin [K14735; EC 1.16.3.1]
  Hephl1 (119810047): hephaestin [K14735; EC 1.16.3.1]
  119810276: transferrin [K14736]
  Tf (119810277): serotransferrin [K14736]
  Steap1 (119804055): metalloreductase STEAP1 [K14737; EC 1.16.1.-]
  Steap2 (119803943): metalloreductase STEAP2 [K14738; EC 1.16.1.-]
  119802003: metallothionein-1 [K14739]
  119802074: metallothionein-2 [K14739]
  119802715: metallothionein-1-like [K14739]
  Atp7a (119804804): P-type Cu+ transporter [K17686; EC 7.2.2.8]
  Atp7b (119813478): P-type Cu+ transporter [K17686; EC 7.2.2.8]
  Slc11a2 (119822292): natural resistance-associated macrophage protein 2 [K21398]
  Hmox2 (119811281): heme oxygenase 2 [K21418; EC 1.14.14.18]
